# Lipid metabolism > phytosterol biosynthesis > phytosterol C4-demethylation complex > methylsterol monooxygenase component SMO1

Organism: Schrenkiella parvula
Source: MapMan bin assignment (PLAZA 5.0)

Genes assigned to this bin (3):
- Sp7g20790
- Sp6g05390
- Sp7g20800

Identifier: 5.5.2.1
Parent bin: Lipid metabolism > phytosterol biosynthesis > phytosterol C4-demethylation complex
